A KEGG organism pathway
Organism: Desulfuromonas soudanensis (Prokaryotes > Bacteria > Thermodesulfobacteriota > Desulfuromonas)
Projected from a reference pathway through KEGG orthologs, so not all of it need apply to this organism.

[Reactions]
* L-Methionine => S-Adenosyl-L-methionine. Orthophosphate + Diphosphate + S-Adenosyl-L-methionine <=> ATP + L-Methionine + H2O (R00177, EC 2.5.1.6). Catalysed by S-adenosylmethionine synthetase: metK-1 (DSOUD_1312).
* 3-Dehydroshikimate => 3,5-Dehydroshikimate. 3-Dehydroshikimate + NADP+ <=> 3,5-Dehydroshikimate + NADPH + H+ (R12885, EC 1.1.1.25). Catalysed by shikimate dehydrogenase: aroE (DSOUD_2163).

This pathway is Biosynthesis of various plant secondary metabolites - Desulfuromonas soudanensis.
KEGG pathway des00999
Class: Metabolism > Biosynthesis of other secondary metabolites
